EMBL GEMs Sphingobium chlorophenolicum L 1: genome-scale metabolic model of Sphingobium chlorophenolicum L 1
Built automatically with CarveMe from the RefSeq genome (Machado et al. 2018, PMID 30192979).

The model has 1695 reactions, 1216 metabolites and 770 genes. Metabolites by compartment: cytosol 864, periplasm 188, extracellular space 164.
The model file names no subsystems; reactions are grouped by the subsystem or pathway that their identifiers have in BiGG, VMH, KEGG or MetaCyc, so a group may be only a fragment of its pathway.

Subsystems (reactions, genes):
- Exchange and demand reactions: 167, 0
- Transport, Inner Membrane: 135, 36
- Cofactor and Prosthetic Group Biosynthesis: 134, 101
- Cell Envelope Biosynthesis: 119, 45
- Glycerophospholipid metabolism: 106, 15
- Alternate Carbon Metabolism: 94, 80
- Nucleotide Salvage Pathway: 77, 42
- Transport, Outer Membrane Porin: 73, 4
- Transport: 62, 30
- Membrane Lipid Metabolism: 56, 44
- Transport, extracellular: 39, 13
- Inorganic Ion Transport and Metabolism: 37, 21
- Arginine and proline metabolism: 36, 35
- Transport, Outer Membrane: 29, 18
- Murein Recycling: 29, 18
- Purine and Pyrimidine Biosynthesis: 21, 20
- Glycolysis / Gluconeogenesis: 21, 25
- Tyrosine, Tryptophan, and Phenylalanine Metabolism: 20, 20
- Reactions with no subsystem: 19, 16
- Oxidative Phosphorylation: 19, 26
- Valine, leucine, and isoleucine metabolism: 18, 20
- Methionine Metabolism: 16, 13
- Aromatic Compounds Degradation, B Ketoadipate pathway: 15, 10
- Folate Metabolism: 14, 13
- PHAs Metabolism: 14, 1
- Cysteine Metabolism: 13, 22
- Threonine and Lysine Metabolism: 13, 16
- Pentose phosphate pathway: 13, 11
- Murein Biosynthesis: 12, 8
- Pyruvate metabolism: 11, 13
- Citric Acid Cycle: 11, 12
- Histidine metabolism: 11, 13
- Nitrogen metabolism: 10, 8
- Carbohydrates and related molecules: 9, 3
- Aromatic Compound degradation: 8, 6
- Glycine and Serine Metabolism: 8, 8
- Vitamins and Cofactor Biosynthesis: 7, 5
- Valine, leucine and isoleucine degradation: 7, 8
- Amino acids and related molecules: 7, 3
- Anaplerotic Reactions: 7, 9
- Tyrosine metabolism: 6, 6
- Alanine and Aspartate Metabolism: 6, 8
- Lysine metabolism: 6, 8
- 4 hydroxyphenylacetate catabolism: 5, 3
- Lipids: 5, 4
- Methylglyoxal Metabolism: 5, 5
- Fatty acid activation: 5, 7
- Glutamate metabolism: 5, 6
- Amino Acid Metabolism: 4, 5
- Sulfur metabolism: 4, 5
- Central Metabolism: 4, 8
- NAD Metabolism: 4, 2
- Lipopolysaccharide Biosynthesis / Recycling: 4, 0
- Xylan Metabolism: 4, 2
- Fatty Acid Degradation: 3, 8
- Propanoate metabolism: 3, 4
- Butanoate metabolism: 3, 4
- Nucleotide Metabolism: 3, 3
- TCA cycle: 3, 2
- Fatty Acid Metabolism: 3, 0
- Folate biosynthesis: 3, 2
- Polyprenyl Metabolism: 3, 2
- Fructose and mannose metabolism: 3, 1
- Phosphate and sulfur: 3, 1
- Galactose metabolism: 3, 0
- Glyoxylate Metabolism: 3, 2
- Glycine, serine, alanine, and threonine metabolism: 3, 3
- Nucleotides: 2, 3
- Glycerolipid metabolism: 2, 3
- 1 2 Propanediol Catabolism: 2, 1
- Redox Metabolism: 2, 3
- Alternate Carbon and Nitrogen source, Amines and Polyamines Metabolism: 2, 4
- Starch and sucrose metabolism: 2, 2
- Aromatic Compounds Degradation, Toluene Pathway: 2, 2
- cyanophycin metabolism: 2, 2
- Pyrimidine metabolism: 2, 1
- Riboflavin metabolism: 2, 2
- Glucan Metabolism: 2, 2
- Energy Metabolism: 2, 1
- Laminarine Metabolism: 2, 2
- Biomass and maintenance functions: 2, 2
- Gluconeogenesis: 2, 2
- Respiration: 2, 2
- Nucleotides and nucleic acids: 2, 3
- Pentose and glucuronate interconversions: 2, 2
- Cofactor Metabolism: 2, 1
- Benzoate degradation: 1, 3
- Urea cycle and metabolism of amino groups: 1, 1
- Aminosugars metabolism: 1, 0
- Carbohydrate Metabolism: 1, 0
- Pyruvate Met: 1, 1
- Coenzymes and prosthetic groups: 1, 1
- Purine metabolism (De novo): 1, 2
- IMP Biosynthesis: 1, 2
- Stickland Reaction: 1, 1
- Glycine, serine and threonine metabolism: 1, 4
- Cellulose Metabolism: 1, 1
- Other Amino Acid Metabolism: 1, 2
- Purine metabolism: 1, 0
- UTP/CTP de novo Synthesis: 1, 1
- Membrane bioenergetics: 1, 0
- Glycolysis: 1, 0
- Putative Transporters: 1, 1
- Glyoxylate and dicarboxylate metabolism: 1, 2
- Calvin cycle/Pentose phosphate pathway: 1, 1
- Glutathione metabolism: 1, 1
- Terpenoid backbone biosynthesis: 1, 1
- Photosynthesis: 1, 1
- Inositol phosphate metabolism: 1, 1
- Inositol Metabolism: 1, 1
- Other: 1, 0
- Secondary transporters: 1, 1
- Oxidoreduction of electron transfer metabolites: 1, 1
- SUC transport: 1, 0
- Lipopolysaccharide biosynthesis: 1, 1
- Cofactor and Prosthetic Group Metabolism: 1, 4
- Thiamine metabolism: 1, 0
- Tryptophan metabolism: 1, 1
- Aminosugar metabolism: 1, 1
- UREA CYCLE: 1, 0

Biomass reaction Biomass reaction: 0.000215957 10-Formyltetrahydrofolate + 0.497466 L-Alanine + 0.000215957 S-Adenosyl-L-methionine + 0.286451 L-Arginine + 0.233442 L-Asparagine + 0.233442 L-Aspartate + 52.4155 ATP + 0.00504062 Calcium + 0.00504062 Chloride + 0.000557809 Coenzyme A + 9.68419e-05 Co2+ + 0.129292 CTP + 0.000686609 Cu2+ + 0.0886878 L-Cysteine + 0.0253397 DATP + 0.0261638 DCTP + 0.0261638 DGTP + 0.0253397 DTTP + 0.000215957 Flavin adenine dinucleotide oxidized + 0.00650293 Fe2+ + 0.00756142 Fe3+ + 0.254849 L-Glutamine + 0.254849 L-Glutamate + 0.59329 Glycine + 0.208303 GTP + 47.0666 H2O + 0.0917461 L-Histidine + 0.281354 L-Isoleucine + 0.189029 Potassium + 0.436303 L-Leucine + 0.332324 L-Lysine + 0.148832 L-Methionine + 0.00840103 Magnesium + 0.000215957 5,10-Methylenetetrahydrofolate + 0.000669178 Mn2+ + 9.68419e-05 Menaquinol 8 + 0.00177318 Nicotinamide adenine dinucleotide + 0.000432883 Nicotinamide adenine dinucleotide phosphate + 0.179414 L-Phenylalanine + 0.214074 L-Proline + 0.000215957 Pyridoxal 5'-phosphate + 0.000215957 Riboflavin + 0.208977 L-Serine + 0.004201 Sulfate + 0.000215957 5,6,7,8-Tetrahydrofolate + 0.000215957 Thiamine diphosphate + 0.245675 L-Threonine + 0.0550478 L-Tryptophan + 0.133541 L-Tyrosine + 0.0968419 Undecaprenyl-diphospho-N-acetylmuramoyl-(N-acetylglucosamine)-L-ala-D-glu-meso-2,6-diaminopimeloyl-D-ala-D-ala + 0.139553 UTP + 0.409798 L-Valine + 0.000330231 Zinc => 52.2462 ADP + 52.2462 H+ + 52.242 Phosphate + 0.749462 Diphosphate